MapMan bin: Amino acid metabolism > degradation > aromatic amino acid > tyrosine > homogentisate dioxygenase
Species: Citrus clementina
Database: MapMan bin assignment (PLAZA 5.0)
Identifier: 4.2.8.4.2
Parent bin: Amino acid metabolism > degradation > aromatic amino acid > tyrosine

Genes assigned to this bin (1):
- LOC18054004 (homogentisate 1,2-dioxygenase)
